NAD Metabolism in Marinobacter salarius R9SW1
Subsystem of EMBL GEMs Marinobacter salarius R9SW1, a genome-scale metabolic model of Marinobacter salarius R9SW1. It holds 5 reactions and 2 genes.
The model file names no subsystems; reactions are grouped by the subsystem or pathway that their identifiers have in BiGG, VMH, KEGG or MetaCyc, so a group may be only a fragment of its pathway.

1. Nicotinate-mononucleotide adenylyltransferase (NADS2), EC 6.3.5.1
   ATP + Deamino-NAD+ + L-Glutamine + H2O → AMP + L-Glutamate + H+ + NAD+ + Diphosphate  (cytosol)
   Genes: WP_041335412.1

2. Nicotinamide ribonucleotide phosphohydrolase (NMNHYD), EC 3.1.3.5
   H2O + NMN → Phosphate + N Ribosylnicotinamide C11H15N2O5  (cytosol)
   Genes: WP_041333222.1

3. Purine nucleoside phosphorylase (PNP), EC 2.4.2.1
   Phosphate + N Ribosylnicotinamide C11H15N2O5 ⇌ H+ + Nicotinamide + Alpha-D-Ribose 1-phosphate  (cytosol)

4. Nucleotide phosphatase (NP1), EC 2.4.2.1
   H+ + Nicotinate + Alpha-D-Ribose 1-phosphate → Phosphate + Nicotinate D-ribonucleoside  (cytosol)

5. Nicotinate D-ribonucleotide synthase (ATP) (NICRNS), EC 2.7.1.173
   ATP + Nicotinate D-ribonucleoside → ADP + H+ + Nicotinate D-ribonucleotide  (cytosol)
   Genes: WP_041333222.1